MapMan bin: Chromatin organisation > post-translational histone modification > histone methylation > lysine methylation > class-I histone methyltransferase activities > PRC2 histone methylation complex > associated protein factors > chromatin-silencing modulator (BLI)
Species: Chenopodium quinoa
Database: MapMan bin assignment (MapMan store resource 546)
Identifier: 12.3.1.1.2.1.2.3
Parent bin: Chromatin organisation > post-translational histone modification > histone methylation > lysine methylation > class-I histone methyltransferase activities > PRC2 histone methylation complex > associated protein factors

Genes assigned to this bin (2):
- aur62030025-ra
- aur62002607-ra
